93222.14 (emmamglass/ProbioticsAndWomensHealth): Starch and sucrose metabolism
Organism: Pandoraea sputorum
9 reactions and 10 genes.
The model file names no subsystems; reactions are grouped by the subsystem or pathway that their identifiers have in BiGG, VMH, KEGG or MetaCyc, so a group may be only a fragment of its pathway.
Identifiers like dco:SAMEA4475696_1400 are KEGG genes, often of other species, which seem to stand in for this genome's matching genes.

- Maltose + H2O <-> 2 ALPHA-D-GLUCOSE in the cytosol. maltose glucohydrolase (EC 3.2.1.20), encoded by dco:SAMEA4475696_1400.
- H2O + Sucrose <-> FRUCTOSE + ALPHA-D-GLUCOSE in the cytosol. R06088 (EC 3.2.1.20, 3.2.1.26, 3.2.1.48), encoded by dco:SAMEA4475696_1400.
- ATP + FRUCTOSE <-> ADP + H+ + 6-O-phosphonato-beta-D-fructofuranose in the cytosol. Hexokinase (EC 2.7.1.1, 2.7.1.4), encoded by pspu:NA29_22700 or micg:GJV80_01630.
- D-Glucoside + H2O <-> ROH + D-Glucose in the cytosol. D-Glucoside glucohydrolase (EC 3.2.1.21), encoded by pspu:NA29_08075 or noa:BKM31_32915.
- TRHL + H2O <-> 2 D-Glucose in the cytosol. Alpha,Alpha-Trehalase (Vacuolar) (EC 3.2.1.28), encoded by pspu:NA29_11460.
- CELB + H2O <-> 2 beta-D-Glucose in the cytosol. Cellobiose Glucohydrolase (EC 3.2.1.21), encoded by pspu:NA29_08075 or noa:BKM31_32915.
- UDP-glucose + 6-O-phosphonato-alpha-D-glucopyranose <-> Trehalose 6-phosphate + UDP in the cytosol. Udpglucose:D-Glucose-6-Phosphate 1-Alpha-D-Glucosyltransferase, Nucleus (EC 2.4.1.15), encoded by pspu:NA29_14720.
- H2O + Trehalose 6-phosphate <-> Phosphate + TRHL in the cytosol. R06228 (EC 3.1.3.12), encoded by nfa:NFA_4460 or pspu:NA29_14725.
- UDPglucuronate <-> UDPgalacturonate in the cytosol. UDP glucuronic epimerase (EC 5.1.3.6), encoded by deo:CAY53_10930.

Genes: dco:SAMEA4475696_1400, pspu:NA29_11460, pspu:NA29_22700, micg:GJV80_01630, pspu:NA29_08075, noa:BKM31_32915, pspu:NA29_14720, nfa:NFA_4460, pspu:NA29_14725, deo:CAY53_10930